A KEGG organism pathway
Organism: Desulfobulbus propionicus (Prokaryotes > Bacteria > Thermodesulfobacteriota > Desulfobulbus)
Derived from the reference map by orthology, which does not show that the pathway is active here.

Genes:
- Despr_0069: RNAse III [K03685; EC 3.1.26.3]
- Despr_0729: Exonuclease RNase T and DNA polymerase III [K13288; EC 3.1.-.-]

This pathway is Ribosome biogenesis in eukaryotes - Desulfobulbus propionicus.
KEGG pathway dpr03008
Class: Genetic Information Processing > Translation
